EMBL GEMs Xiangella phaseoli CGMCC 4 7038: Murein Biosynthesis
Organism: Xiangella phaseoli CGMCC 4 7038
4 reactions and 4 genes.
The model file names no subsystems; reactions are grouped by the subsystem or pathway that their identifiers have in BiGG, VMH, KEGG or MetaCyc, so a group may be only a fragment of its pathway.

1. Murein polymerizing transglycosylase
   2 Undecaprenyl-diphospho-N-acetylmuramoyl-(N-acetylglucosamine)-L-ala-D-glu-meso-2,6-diaminopimeloyl-D-ala-D-ala [cytosol] → 2 H+ [cytosol] + 2 Undecaprenyl diphosphate [cytosol] + Two linked disacharide pentapeptide murein units (uncrosslinked, middle of chain) [periplasm]
   Genes: WP_092381330.1 or WP_092382381.1 or WP_092382725.1

2. Murein L,D-carboxypeptidase (murein5p5p) (periplasm), EC 3.4.17.13
   H2O + Two linked disacharide pentapeptide murein units (uncrosslinked, middle of chain) → D-Alanyl-D-alanine + Two linked disacharide pentapeptide and tripeptide murein units (uncrosslinked, middle of chain)  (periplasm)

3. Murein D,D-carboxypeptidase (murein5p3p) (periplasm), EC 3.4.16.4
   H2O + Two linked disacharide pentapeptide and tripeptide murein units (uncrosslinked, middle of chain) → D-Alanine + Two linked disacharide tetrapeptide and tripeptide murein units (uncrosslinked, middle of chain)  (periplasm)
   Genes: WP_092382719.1

4. Murein L,D-carboxypeptidase (murein4p3p) (periplasm), EC 3.4.17.13
   H2O + Two linked disacharide tetrapeptide and tripeptide murein units (uncrosslinked, middle of chain) → D-Alanine + Two linked disacharide tripeptide murein units (uncrosslinked, middle of chain)  (periplasm)